Selenocysteinyl-tRNA(Sec) biosynthesis in Gallibacterium genomosp. 3

Class: Aminoacyl-tRNA biosynthesis. Proteins placed by automatic annotation (unreviewed entries).

Sub-pathway: L-seryl-tRNA(Sec) from L-serine and tRNA(Sec)
Step 1 of 1: serine--tRNA ligase (EC 6.1.1.11). Genes: serS (QV01_08855, A0A1A7NN41)
  tRNA(Sec) + L-serine + ATP = L-seryl-tRNA(Sec) + AMP + diphosphate + H(+) [RHEA:42580]
  tRNA(Ser) + L-serine + ATP = L-seryl-tRNA(Ser) + AMP + diphosphate + H(+) [RHEA:12292]

Sub-pathway: selenocysteinyl-tRNA(Sec) from L-seryl-tRNA(Sec) (bacterial route)
Step 1 of 1: L-seryl-tRNA(Sec) selenium transferase (EC 2.9.1.1). Genes: selA (QV01_09260, A0A1A7NMY0)
  L-seryl-tRNA(Sec) + selenophosphate + H(+) = L-selenocysteinyl-tRNA(Sec) + phosphate [RHEA:22728]
